Acyl chain remodeling of DAG and TAG

Organism: Canis familiaris
Source: Reactome R-CFA-1482883; GO: acylglycerol acyl-chain remodeling (GO:0036155)

Inferred computationally, by protein orthology, from the curated human pathway; names of forms and residue numbers follow that pathway's proteins.

References, PMID: 15364929

Part of: Glycerophospholipid biosynthesis

Steps in order:

Step 1. AWAT2 transfers acyl group from acyl-CoA to MAG, forming DAG
Reaction: Acyl-CoA [endoplasmic reticulum membrane] + MAG [endoplasmic reticulum membrane] → DAG [endoplasmic reticulum membrane] + CoA-SH [cytosol]
Catalysed by: AWAT2 [endoplasmic reticulum membrane], 2-acylglycerol O-acyltransferase activity (EC 2.3.1.22)
Where:
  MAG = monoacylglycerol
  DAG = 1,2-diacyl-sn-glycerol
  CoA-SH = coenzyme A(4-)
References, PMID: 15671038, 16106050
Next: step 4, step 2

Step 2. DAG is acylated to TAG by DGAT1/2
Reaction: acyl-CoA [cytosol] + DAG [endoplasmic reticulum membrane] → TAG [endoplasmic reticulum membrane] + CoA-SH [cytosol]
Catalysed by: DGAT1/2 [endoplasmic reticulum membrane], diacylglycerol O-acyltransferase activity (EC 2.3.1.20)
Where:
  TAG = triglyceride
  DGAT1/2 = any of DGAT1 tetramer, DGAT2
  DGAT1 tetramer = complex of 4 DGAT1
References, PMID: 14521909, 11481335, 9756920
Next: step 3

Step 3. TAG is hydrolyzed to DAG by PNPLA2/3
Reaction: H2O [cytosol] + TAG [endoplasmic reticulum membrane] → LCFA(-) [endoplasmic reticulum membrane] + DAG [endoplasmic reticulum membrane]
Catalysed by: PNPLA2/3 [endoplasmic reticulum membrane], triacylglycerol lipase activity (EC 3.1.1.3)
Where:
  LCFA(-) = long-chain fatty acid anion
  PNPLA2/3 = any of PNPLA2, PNPLA3
References, PMID: 21068004, 20034933, 15364929
Next: step 4, step 6, step 2
Leads on, in another pathway, to: CDP-ETA and DAG are converted to PE by CEPT1/EPT1 (in Synthesis of PE); CDP-Cho and DAG are converted to PC by CEPT1 at the ER membrane (in Synthesis of PC)

Step 4. DAG is hydrolyzed to 2-MAG by PNPLA2/3
Reaction: H2O [cytosol] + DAG [endoplasmic reticulum membrane] → 2-MAG [endoplasmic reticulum membrane] + LCFA(-) [endoplasmic reticulum membrane]
Catalysed by: PNPLA2/3 [endoplasmic reticulum membrane], lipoprotein lipase activity (EC 3.1.1.34)
Where:
  2-MAG = 2-monoglyceride
References, PMID: 21068004, 20034933, 15364929
Next: step 7, step 5, step 6

Step 5. 2-MAG is transacylated to DAG by PNPLA2/3
Reaction: 2 2-MAG [endoplasmic reticulum membrane] → Glycerol [cytosol] + DAG [endoplasmic reticulum membrane]
Catalysed by: PNPLA2/3 [endoplasmic reticulum membrane], acylglycerol O-acyltransferase activity (EC 2.3.1)
References, PMID: 15364929
Next: step 4, step 6, step 2
Leads on, in another pathway, to: CDP-ETA and DAG are converted to PE by CEPT1/EPT1 (in Synthesis of PE); CDP-Cho and DAG are converted to PC by CEPT1 at the ER membrane (in Synthesis of PC)

Step 6. 2-MAG and DAG are transacylated to TAG by PNPLA2/3
Reaction: 2-MAG [endoplasmic reticulum membrane] + DAG [endoplasmic reticulum membrane] → Glycerol [cytosol] + TAG [endoplasmic reticulum membrane]
Catalysed by: PNPLA2/3 [endoplasmic reticulum membrane], acylglycerol O-acyltransferase activity (EC 2.3.1)
References, PMID: 15364929
Next: step 3

Step 7. 2-MAG is hydrolyzed to fatty acid and glycerol by MGLL
Reaction: 2-MAG [endoplasmic reticulum membrane] + H2O [cytosol] → fatty acid [endoplasmic reticulum membrane] + Glycerol [cytosol]
Catalysed by: MGLL dimer [endoplasmic reticulum membrane], monoacylglycerol lipase activity (EC 3.1.1.23)
Where:
  MGLL dimer = complex of 2 MGLL
References, PMID: 18452279, 19957260, 15272052, 19962385

Participating genes (6): AWAT2, DGAT1, DGAT2, MGLL, PNPLA2, PNPLA3